Coenzyme F0 biosynthesis in Mycobacterium kumamotonense

Class: Cofactor biosynthesis. Proteins placed by automatic annotation (unreviewed entries).

Member: 5-amino-6-(D-ribitylamino)uracil--L-tyrosine 4-hydroxyphenyl transferase (EC 2.5.1.147); 7,8-didemethyl-8-hydroxy-5-deazariboflavin synthase (EC 4.3.1.32). Genes: fbiC (ACT18_08415, A0A1B8SHM5)
  5-amino-6-(D-ribitylamino)uracil + L-tyrosine + S-adenosyl-L-methionine = 5-amino-5-(4-hydroxybenzyl)-6-(D-ribitylimino)-5,6-dihydrouracil + 2-iminoacetate + 5'-deoxyadenosine + L-methionine + H(+) [RHEA:55200]
  5-amino-5-(4-hydroxybenzyl)-6-(D-ribitylimino)-5,6-dihydrouracil + S-adenosyl-L-methionine = 7,8-didemethyl-8-hydroxy-5-deazariboflavin + 5'-deoxyadenosine + L-methionine + NH4(+) + H(+) [RHEA:55204]
